Methionine biosynthesis in Defluviitoga tunisiensis

Genome GCF_000953715.1 (Thermotogota); 6 of 10 orthologous groups present.

- ThrA, Homoserine dehydrogenase (COG0460; EC 1.1.1.3): DTL3_RS02790 (WP_045087430.1, 426 aa)
- MetA, Homoserine O-succinyltransferase (COG1897; EC 2.3.1.46): DTL3_RS01055 (WP_045087150.1, 305 aa)
- MET17, O-acetylhomoserine sulfhydrylase (COG2873; EC 2.5.1.49): DTL3_RS01050 (WP_045087149.1, 438 aa)
- MetH1, Methionine synthase I (cobalamin-dependent), methyltransferase domain (COG0646; EC 2.1.1.13): DTL3_RS08700 (WP_045088369.1, 779 aa)
- MetH2, Methionine synthase I, cobalamin-binding domain (COG1410; EC 2.1.1.13): DTL3_RS08700 (WP_045088369.1, 779 aa)
- MetK, S-adenosylmethionine synthetase (COG0192; EC 2.5.1.6): DTL3_RS08060 (WP_045088271.1, 402 aa)
Not found in this genome: MetC (COG0626), MET2 (COG2021), MetE (COG0620), MetK2 (COG1812)
